Organism: Danio rerio

Inferred computationally, by protein orthology, from the curated human pathway; names of forms and residue numbers follow that pathway's proteins.

Steps:

Step 1. POLK incorporates dNMP opposite to damaged DNA base
Inputs: dNTP + POLK:REV1:POLZ:MonoUb:K164-PCNA:RPA:RFC:Tg-DNA Template,OGUA-DNA Template,BPDE-G-DNA Template
Outputs: PPi + POLK:REV1:POLZ:MonoUb:K164-PCNA:RPA:RFC:(Tg:A)-DNA Template,(OGUA:A)-DNA Template,(BPDE-G:C)-DNA Template
Location: nucleoplasm
Catalyst: POLK:REV1:POLZ:MonoUb:K164-PCNA:RPA:RFC:Tg-DNA Template,OGUA-DNA Template,BPDE-G-DNA Template, DNA-directed DNA polymerase activity (active unit: POLK:Mg2+,Mn2+) (EC 2.7.7.7)
Where:
  dNTP = 2'-deoxyribonucleoside triphosphate
  POLK:REV1:POLZ:MonoUb:K164-PCNA:RPA:RFC:Tg-DNA Template,OGUA-DNA Template,BPDE-G-DNA Template = complex of REV1, POLK:Mg2+,Mn2+, MonoUb:K164-PCNA:RPA:RFC:Tg-DNA Template,OGUA-DNA Template,BPDE-G-DNA Template, POLZ
  POLK:Mg2+,Mn2+ = complex of POLK, Mg2+,Mn2+
  Mg2+,Mn2+ = any of Mg2+, Mn2+
  MonoUb:K164-PCNA:RPA:RFC:Tg-DNA Template,OGUA-DNA Template,BPDE-G-DNA Template = complex of Ghost homologue of Tg-DNA Template,OGUA-DNA Template,BPDE-G-DNA Template, MonoUb:K164-PCNA:RPA:RFC
  MonoUb:K164-PCNA:RPA:RFC = complex of RPA heterotrimer, RFC Heteropentamer, MonoUb:K164-PCNA homotrimer
  RPA heterotrimer = complex of RPA2, RPA3, RPA1
  RFC Heteropentamer = complex of RFC4, RFC1, RFC3, Ghost homologue of RFC2, RFC5
  MonoUb:K164-PCNA homotrimer = complex of 2 PCNA, MonoUb:K164-PCNA
  MonoUb:K164-PCNA = complex of Ubiquitin, MonoUb-K164-PCNA
  Ubiquitin = any of RPS27A(1-76), ubc(1-76), UBB(1-76) (uba52), UBB(77-152) (uba52), UBB(153-228) (uba52), ubb(1-76)
  MonoUb-K164-PCNA: with ubiquitinylated lysine at 164
  POLZ = complex of Ghost homologue of REV3L, MAD2L2
  POLK:REV1:POLZ:MonoUb:K164-PCNA:RPA:RFC:(Tg:A)-DNA Template,(OGUA:A)-DNA Template,(BPDE-G:C)-DNA Template = complex of REV1, POLK:Mg2+,Mn2+, MonoUb:K164-PCNA:RPA:RFC:(Tg:A)-DNA Template,(OGUA:A)-DNA Template,(BPDE-G:C)-DNA Template, POLZ
  MonoUb:K164-PCNA:RPA:RFC:(Tg:A)-DNA Template,(OGUA:A)-DNA Template,(BPDE-G:C)-DNA Template = complex of Ghost homologue of (Tg:A)-DNA Template,(OGUA:A)-DNA Template,(BPDE-G:C)-DNA Template, MonoUb:K164-PCNA:RPA:RFC
PMID: 20660785, 11058110, 22721435, 3941892, 12145297, 19492058, 22772988, 10887153, 12952891, 24648516, 15475561

Genes (15): A0A0N4SUD2, E7F6Y7, mad2l2, pcna, rev1, rfc1, rfc3, rfc4, rfc5, rpa1, rpa2, rpa3, rps27a, uba52, ubc

Pathway: Translesion synthesis by POLK
Reactome R-DRE-5655862; GO: error-prone translesion synthesis (GO:0042276)

Parent pathway: Translesion synthesis by Y family DNA polymerases bypasses lesions on DNA template

PMID: 19170759, 20660785, 11058110, 22721435, 12444249, 11784855, 11006276, 12145297, 19492058, 22772988, 24648516, 15475561